# Chromatin organisation > post-translational histone modification > PRC1 bifunctional histone ubiquitination and methylation reader complex > associated factors > regulatory protein (VAL)

Organism: Spirodela polyrhiza
Source: MapMan bin assignment (PLAZA 5.0)

Genes assigned to this bin (2):
- Spipo22G0024800
- Spipo7G0001600

Identifier: 12.3.6.2.3
Parent bin: Chromatin organisation > post-translational histone modification > PRC1 bifunctional histone ubiquitination and methylation reader complex > associated factors
